Pexpansum (Penicillium-GEMs): Exchange and demand reactions
Organism: Penicillium expansum
13 reactions.

Boundary reactions, CCO-EXTRACELLULAR, leaves the system: 2-OXOBUT-3-ENANOATE_CCO-EXTRACELLULAR no name; H2O; biomass extracellular.

Boundary reactions, CCO-EXTRACELLULAR, both ways: sulfur extracellular; pimelate boundary; Pi_CCO-EXTRACELLULAR no name; Iron 2 extracellular; phosphate extracellular; ammonia; thiamine.

Boundary reactions, CCO-EXTRACELLULAR, enters the system: alpha-D-glucopyranose; oxygen.

Boundary reactions, CCO-EXTRACELLULAR, closed by default: sulfate.